Organism: Zunongwangia mangrovi. Proteins placed by automatic annotation (unreviewed entries).

Member: N-acylneuraminate cytidylyltransferase (EC 2.7.7.43). Genes: SAMN04487907_10869 (A0A1I1LP30)
  an N-acylneuraminate + CTP = a CMP-N-acyl-beta-neuraminate + diphosphate [RHEA:11344]

Pathway: N-acetylneuraminate metabolism (amino-sugar metabolism) in Zunongwangia mangrovi.
